L-threonine biosynthesis in Loigolactobacillus backii

Class: Amino-acid biosynthesis. Proteins placed by automatic annotation (unreviewed entries).

Sub-pathway: L-threonine from L-aspartate
Step 1 of 5: aspartate kinase (EC 2.7.2.4). Genes: AYR53_10490 (A0A192H4H9)
  L-aspartate + ATP = 4-phospho-L-aspartate + ADP [RHEA:23776]
Step 3 of 5: homoserine dehydrogenase (EC 1.1.1.3). Genes: AYR53_00105 (A0A192GZ85)
  L-homoserine + NADP(+) = L-aspartate 4-semialdehyde + NADPH + H(+) [RHEA:15761]
Step 4 of 5: homoserine kinase (EC 2.7.1.39). Genes: thrB (AYR53_00100, A0A192H002), thrB (AYR53_06515, A0A192H261)
  L-homoserine + ATP = O-phospho-L-homoserine + ADP + H(+) [RHEA:13985]
